MapMan bin: Protein biosynthesis > organelle machinery > mitochondrial ribosome > large ribosomal subunit proteome > component mtRPL29
Species: Lupinus albus
Database: MapMan bin assignment (PLAZA 5.0)
Identifier: 17.7.1.1.26
Parent bin: Protein biosynthesis > organelle machinery > mitochondrial ribosome > large ribosomal subunit proteome

Genes assigned to this bin (1):
- Lalb_Chr23g0265291
